# Nitrotoluene degradation - Porifericola rhodea
KEGG pathway prho00633
Organism: Porifericola rhodea (Prokaryotes > Bacteria > Bacteroidota > Porifericola)
Projected from a reference pathway through KEGG orthologs, so not all of it need apply to this organism.
Class: Metabolism > Xenobiotics biodegradation and metabolism

Reactions
- Trinitrotoluene => 4-Hydroxylamino-2,6-dinitrotoluene. Trinitrotoluene + 2 NADPH + 2 H+ <=> 4-Hydroxylamino-2,6-dinitrotoluene + 2 NADP+ + H2O (R08014, EC 1.-.-.-). Catalysed by N-ethylmaleimide reductase: PZB74_21670.
- Trinitrotoluene => 4-Hydroxylamino-2,6-dinitrotoluene. Trinitrotoluene + 2 NADH + 2 H+ <=> 4-Hydroxylamino-2,6-dinitrotoluene + 2 NAD+ + H2O (R08017, EC 1.-.-.-). Catalysed by N-ethylmaleimide reductase: PZB74_21670.
- Trinitrotoluene => 2-Hydroxylamino-4,6-dinitrotoluene. Trinitrotoluene + 2 NADH + 2 H+ <=> 2-Hydroxylamino-4,6-dinitrotoluene + 2 NAD+ + H2O (R08042, EC 1.-.-.-). Catalysed by N-ethylmaleimide reductase: PZB74_21670.
